Pathway: Inositol phosphate metabolism - Fusobacterium varium
KEGG pathway fva00562
Organism: Fusobacterium varium (Prokaryotes > Bacteria > Fusobacteriota > Fusobacterium)
Genes are placed on KEGG's reference pathway by orthology. The organism may not use every step.
Class: Metabolism > Carbohydrate metabolism

Reactions
* Glycerone phosphate => D-Glyceraldehyde 3-phosphate. D-Glyceraldehyde 3-phosphate <=> Glycerone phosphate (R01015, EC 5.3.1.1). Catalysed by triosephosphate isomerase (TIM): tpiA (FV113G1_30430).
* scyllo-Inositol <=> 2,4,6/3,5-Pentahydroxycyclohexanone. scyllo-Inositol + NADP+ <=> 2,4,6/3,5-Pentahydroxycyclohexanone + NADPH + H+ (R09954, EC 1.1.1.-). Catalysed by scyllo-inositol 2-dehydrogenase (NADP+): FV113G1_14430.
